A KEGG organism pathway
Organism: Etheostoma spectabile (orangethroat darter) (Eukaryotes > Animals > Fishes > other Teleostei)
Projected from a reference pathway through KEGG orthologs, so not all of it need apply to this organism.

[Interactions and regulation (reference wiring, genes placed by orthology)]
  atm phosphorylates brca1.
  brca1 binds brip1, bard1, rbbp8 and palb2.
  brca1 is linked to brca2 and sem1 (relation type not given).
  rbbp8 binds mre11a.
  brip1 binds topbp1.
  brca2 binds sem1.
  palb2 binds brca2.
  rad50 binds mre11a and rbbp8.
  rad50 is linked to nbn (relation type not given).
  babam1 binds babam2 and brcc3.
  babam1 is linked to uimc1 (relation type not given).

[Genes]
  pnpt1 (116705279): polyribonucleotide nucleotidyltransferase 1, mitochondrial [K00962; EC 2.7.7.8]
  cdk1 (116686487): cyclin-dependent kinase 1 [K02087; EC 2.7.11.22, 2.7.11.23]
  116679844: cyclin-dependent kinase 2 isoform X1 [K02206; EC 2.7.11.22]
  116687244: cyclin-dependent kinase 2 isoform X1 [K02206; EC 2.7.11.22]
  mcm5 (116702369): DNA replication licensing factor MCM5 [K02209; EC 5.6.2.3]
  mcm7 (116697109): DNA replication licensing factor MCM7 isoform X1 [K02210; EC 5.6.2.3]
  mcm4 (116698491): DNA replication licensing factor MCM4 [K02212; EC 5.6.2.3]
  chek1 (116700025): serine/threonine-protein kinase Chk1 [K02216; EC 2.7.11.1]
  pold1 (116703733): DNA polymerase delta catalytic subunit [K02327; EC 2.7.7.7]
  mcm2 (116688584): LOW QUALITY PROTEIN: DNA replication licensing factor MCM2 [K02540; EC 5.6.2.3]
  mcm3 (116706019): LOW QUALITY PROTEIN: DNA replication licensing factor MCM3 [K02541; EC 5.6.2.3]
  mcm6 (116698754): DNA replication licensing factor MCM6 [K02542; EC 5.6.2.3]
  rad1 (116704448): cell cycle checkpoint protein RAD1 [K02830; EC 3.1.11.2]
  ssbp1 (116673371): single-stranded DNA-binding protein, mitochondrial [K03111]
  top3b (116686286): DNA topoisomerase 3-beta-1 [K03165; EC 5.6.2.1]
  top3a (116703099): DNA topoisomerase 3-alpha [K03165; EC 5.6.2.1]
  116698790: DNA polymerase delta subunit 3-like isoform X1 [K03504]
  116699490: DNA polymerase delta subunit 3-like isoform X1 [K03504]
  116675866: DNA polymerase delta subunit 4-like [K03505]
  116694790: DNA polymerase delta subunit 4-like [K03505]
  tp53 (116686339): cellular tumor antigen p53-like [K04451]
  rad51 (116706728): DNA repair protein RAD51 homolog 1 [K04482]
  atm (116672005): serine-protein kinase ATM [K04728; EC 2.7.11.1]
  atr (116670007): serine/threonine-protein kinase ATR [K06640; EC 2.7.11.1]
  rad17 (116689270): cell cycle checkpoint protein RAD17 isoform X1 [K06662]
  rpa1 (116672573): replication protein A 70 kDa DNA-binding subunit isoform X1 [K07466]
  116700221: replication protein A 70 kDa DNA-binding subunit-like isoform X1 [K07466]
  mlh1 (116693537): DNA mismatch repair protein Mlh1 [K08734]
  msh6 (116705156): DNA mismatch repair protein Msh6 [K08737]
  brca2 (116671031): LOW QUALITY PROTEIN: breast cancer type 2 susceptibility protein [K08775]
  mus81 (116669505): crossover junction endonuclease MUS81 [K08991; EC 3.1.22.-]
  slx4 (116701806): structure-specific endonuclease subunit SLX4 [K10484]
  ube2nb (116672988): ubiquitin-conjugating enzyme E2 N-like [K10580; EC 2.3.2.23]
  ube2na (116693699): ubiquitin-conjugating enzyme E2 N [K10580; EC 2.3.2.23]
  herc2 (116696026): E3 ubiquitin-protein ligase HERC2 isoform X1 [K10595; EC 2.3.2.26]
  brca1 (116670727): breast cancer type 1 susceptibility protein isoform X1 [K10605; EC 2.3.2.27]
  rad18 (116688106): E3 ubiquitin-protein ligase RAD18 isoform X1 [K10627; EC 2.3.2.27]
  rnf8 (116706337): E3 ubiquitin-protein ligase RNF8 isoform X1 [K10667; EC 2.3.2.27]
  bard1 (116697681): BRCA1-associated RING domain protein 1 [K10683]
  ube2v1 (116688198): ubiquitin-conjugating enzyme E2 variant 1-like [K10704]
  116692098: ubiquitin-conjugating enzyme E2 variant 1-like isoform X1 [K10704]
  ube2v2 (116699465): ubiquitin-conjugating enzyme E2 variant 2 isoform X1 [K10704]
  topbp1 (116672074): DNA topoisomerase 2-binding protein 1 isoform X1 [K10728]
  recql4 (116701635): ATP-dependent DNA helicase Q4 isoform X1 [K10730; EC 5.6.2.4]
  rpa2 (116691729): replication protein A 32 kDa subunit isoform X1 [K10739]
  rpa3 (116686273): replication protein A 14 kDa subunit-like [K10740]
  116693473: replication protein A 14 kDa subunit-like [K10740]
  dna2 (116691341): LOW QUALITY PROTEIN: DNA replication ATP-dependent helicase/nuclease DNA2 [K10742; EC 5.6.2.3, 3.1.-.-]
  exo1 (116705634): exonuclease 1 [K10746; EC 3.1.-.-]
  lig1 (116699712): DNA ligase 1 isoform X1 [K10747; EC 6.5.1.1, 6.5.1.6, 6.5.1.7]
  mre11a (116682690): double-strand break repair protein MRE11 isoform X1 [K10865]
  rad50 (116700467): DNA repair protein RAD50 [K10866; EC 3.6.-.-]
  nbn (116691669): nibrin isoform X1 [K10867]
  rad51b (116672105): DNA repair protein RAD51 homolog 2 [K10869]
  rad51c (116679426): DNA repair protein RAD51 homolog 3 [K10870]
  rad51d (116700794): DNA repair protein RAD51 homolog 4 isoform X1 [K10871]
  rad52 (116694361): DNA repair protein RAD52 homolog isoform X1 [K10873]
  rad54l (116695231): DNA repair and recombination protein RAD54-like [K10875; EC 5.6.2.-]
  rad54b (116691660): LOW QUALITY PROTEIN: DNA repair and recombination protein RAD54B [K10877; EC 5.6.2.-]
  xrcc3 (116679133): DNA repair protein XRCC3-like [K10880]
  sem1 (116701943): 26S proteasome complex subunit SEM1 [K10881]
  116671039: LOW QUALITY PROTEIN: crossover junction endonuclease EME1-like [K10882; EC 3.1.22.-]
  116705644: crossover junction endonuclease EME1-like [K10882; EC 3.1.22.-]
  fancm (116670269): LOW QUALITY PROTEIN: Fanconi anemia group M protein [K10896]
  palb2 (116696779): LOW QUALITY PROTEIN: partner and localizer of BRCA2 [K10897]
  blm (116694175): Bloom syndrome protein isoform X1 [K10901; EC 5.6.2.4]
  recql5 (116703463): ATP-dependent DNA helicase Q5 isoform X1 [K10902; EC 5.6.2.4]
  atrip (116688645): ATR-interacting protein [K10905]
  rmi1 (116688899): recQ-mediated genome instability protein 1 [K10990]
  rad9a (116696339): cell cycle checkpoint control protein RAD9A isoform X1 [K10994; EC 3.1.11.2]
  rtel1 (116691912): LOW QUALITY PROTEIN: regulator of telomere elongation helicase 1 [K11136; EC 5.6.2.3]
  116673228: histone H2A, sperm-like [K11251]
  116674898: histone H2A-like [K11251]
  116674982: histone H2A-like [K11251]
  116678900: histone H2A-like [K11251]
  116678903: histone H2A [K11251]
  116679492: histone H2A-like [K11251]
  116679495: histone H2A-like [K11251]
  116686053: histone H2A.Z [K11251]
  116689437: histone H2A.V [K11251]
  116690269: histone H2A.V-like [K11251]
  116693798: late histone H2A.L3 [K11251]
  h2ax1 (116700127): histone H2A-like [K11251]
  macroh2a1 (116700443): core histone macro-H2A.1 isoform X1 [K11251]
  h2ax (116700965): histone H2AX [K11251]
  macroh2a2 (116705655): LOW QUALITY PROTEIN: core histone macro-H2A.2-like [K11251]
  pds5b (116700414): sister chromatid cohesion protein PDS5 homolog B [K11267]
  pds5a (116703064): sister chromatid cohesion protein PDS5 homolog A isoform X1 [K11267]
  116678897: histone H1-like [K11275]
  116687773: histone H1-like [K11275]
  brcc3 (116704160): lys-63-specific deubiquitinase BRCC36 [K11864; EC 3.4.19.-]
  babam2 (116670688): LOW QUALITY PROTEIN: BRISC and BRCA1-A complex member 2 [K12173]
  slx1b (116707431): structure-specific endonuclease subunit slx1-like [K15078; EC 3.6.1.-]
  pif1 (116698976): ATP-dependent DNA helicase PIF1 [K15255; EC 5.6.2.3]
  gen1 (116706271): flap endonuclease GEN homolog 1 [K15338; EC 3.1.-.-]
  brip1 (116678258): Fanconi anemia group J protein isoform X1 [K15362; EC 5.6.2.3]
  rmi2 (116703113): recQ-mediated genome instability protein 2 [K15365]
  pias4a (116695171): E3 SUMO-protein ligase PIAS4 [K16065; EC 2.3.2.27]
  rbbp8 (116672079): DNA endonuclease RBBP8 isoform X1 [K20773; EC 3.1.-.-]
  uimc1 (116686619): neurofilament heavy polypeptide-like [K20775]
  babam1 (116695518): BRISC and BRCA1-A complex member 1 [K20776]
  mdc1 (116691193): LOW QUALITY PROTEIN: mediator of DNA damage checkpoint protein 1 [K20780]
  tp53bp1 (116685811): TP53-binding protein 1 isoform X1 [K20915]
  nsmce2 (116690753): E3 SUMO-protein ligase NSE2 isoform X1 [K22756; EC 2.3.2.-]
  fignl1 (116675697): fidgetin-like protein 1 [K22766; EC 5.6.2.-]
  smc5 (116692694): structural maintenance of chromosomes protein 5 [K22803]
  smc6 (116670339): structural maintenance of chromosomes protein 6-like isoform X1 [K22804]
  smc6 (116706308): LOW QUALITY PROTEIN: structural maintenance of chromosomes protein 6-like [K22804]
  spidr (116698487): DNA repair-scaffolding protein isoform X1 [K22806]
  nsmce1 (116698545): non-structural maintenance of chromosomes element 1 homolog [K22817; EC 2.3.2.27]
  ndnl2 (116679206): non-structural maintenance of chromosomes element 3 homolog [K22823]
  nsmce4a (116705174): non-structural maintenance of chromosomes element 4 homolog A [K22825]
  zswim7 (116700557): zinc finger SWIM domain-containing protein 7 [K25770]
  swsap1 (116686835): putative per-hexamer repeat protein 5 [K25771]
  slf1 (116689907): SMC5-SMC6 complex localization factor protein 1 isoform X1 [K26126]
  slf2 (116704932): SMC5-SMC6 complex localization factor protein 2-like isoform X1 [K26127]

This pathway is Homologous recombination - Etheostoma spectabile (orangethroat darter).
KEGG pathway esp03440
Class: Genetic Information Processing > Replication and repair
